Acylcarnitine 20-Methylpentacosanoylcarnitine (SMP0123804, PW125260)

Organism: Homo sapiens
Category: Metabolite Pathway / Metabolic

Description:
20-Methylpentacosanoylcarnitine is an acylcarnitine. The general role of acylcarnitines is to transport acyl-groups, organic acids and fatty acids, from the cytoplasm into the mitochondria so that they can be broken down to produce energy. As part of this process, 20-methylpentacosanoic acid is first transported into the cell via the long-chain fatty acid transport protein 1 (FATP1). Once inside the cell it undergoes a reaction to form an acyl-CoA derivative called 20-methylpentacosanoyl-CoA. This reaction is facilitated by the long-chain fatty-acid CoA ligase 1 protein, which adds a CoA moiety to appropriate acyl groups. Many acyl-CoA groups will then further react with other zwitterionic compounds such as carnitine (to form acylcarnitines) and amino acids (to form acyl amides). The carnitine needed to form acylcarnitines inside the cell is transported into the cell by the organic cation/carnitine transporter 2. In forming an acylcarnitine derivative, 20-methylpentacosanoyl-CoA reacts with L-carnitine to form 20-methylpentacosanoylcarnitine. This reaction is catalyzed by carnitine O-palmitoyltransferase. This enzyme resides in the mitochondrial outer membrane. While this reaction takes place, the 20-methylpentacosanoylcarnitine is moved into the mitochondrial intermembrane space. Following the reaction, the newly synthesized acylcarnitine is transported into the mitochondrial matrix by a mitochondrial carnitine/acylcarnitine carrier protein found in the mitochondrial inner membrane. Once in the matrix, 20-methylpentacosanoylcarnitine can react with the carnitine O-palmitoyltransferase 2 enzyme found in the mitochondrial inner membrane to once again form 20-methylpentacosanoyl-CoA and L-carnitine. 20-Methylpentacosanoyl-CoA then enters into the mitochondrial beta-oxidation pathway to form aceytl-CoA. Acetyl-CoA can go on to enter the TCA cycle, or it can react with L-carnitine to form L-acetylcarnitine in a reaction catalyzed by Carnitine O-acetyltransferase. This reaction can occur in both directions, and L-acetylcarnitine and CoA can react to form acetyl-CoA and L-carnitine in certain circumstances. Finally, acetyl-CoA in the cytosol can be catalyzed by acetyl-CoA carboxylase 1 to form malonyl-CoA, which inhibits the action of carnitine O-palmitoyltransferase 1, thereby preventing 20-methylpentacosanoylcarnitine from forming and thereby preventing it from being transported into the mitochondria.

Reactions among these elements:
1. Malonyl-CoA => Acetyl-CoA + Carbon dioxide; enzyme: Malonyl-CoA decarboxylase, mitochondrial (MLYCD)
2. Acetyl-CoA + L-Carnitine <=> L-Acetylcarnitine + Coenzyme A; enzyme: Carnitine O-acetyltransferase (CRAT)
3. L-Acetylcarnitine + L-Carnitine => Acetyl-CoA + Coenzyme A; enzyme: Carnitine O-acetyltransferase (CRAT)
4. Acetyl-CoA => Malonyl-CoA; enzyme: Acetyl-CoA carboxylase 1 (ACACA)

Proteins:
Carnitine O-palmitoyltransferase 1, liver isoform (CPT1A, P50416); Long-chain fatty acid transport protein 1 (SLC27A1, Q6PCB7); Mitochondrial carnitine/acylcarnitine carrier protein (SLC25A20, O43772); Long-chain-fatty-acid--CoA ligase 1 (ACSL1, P33121); Acetyl-CoA carboxylase 1 (ACACA, Q13085); Malonyl-CoA decarboxylase, mitochondrial (MLYCD, O95822); Carnitine O-palmitoyltransferase 2, mitochondrial (CPT2, P23786); Carnitine O-acetyltransferase (CRAT, P43155); Transporter

Genes in the diagram:
SLC22A5

Compounds and other labels in the diagram:
Acetyl-CoA; Adenosine monophosphate; Adenosine triphosphate; Biotin; Carbon dioxide; Coenzyme A; Fatty Acids; L-Acetylcarnitine; L-Carnitine; Magnesium; Malonyl-CoA; Manganese; Pyrophosphate

References:
PMID 1607358, PMID 8584017, PMID 14702039, PMID 12189492, PMID 7892212